lupeol biosynthesis

Organism: Brassica rapa FPsc
Source: Brapa_FPscCyc table of 20180702 (computationally predicted pathway/genome database)

Identifier: PWY-112
Pathway class: Triterpenoid Biosynthesis
Evidence in the reference record: experimental
References: PMID 10930257, 9883589

Summary (from the reference record of this pathway):
General Information: Thousands of nonsteroidal triterpenes have been identified and, in spite of their elusive functions, the ubiquity of these compounds among higher plants implies that they are essential. Lupeol is a pentacyclic triterpene present in plants but not fungi and animals. Lupeol displays anti-inflammatory properties when administered to rats, yet, unlike other non-steroidal anti-inflammatory drugs, had no antinociceptive, anti-pyretic and ulcerogenic actions [PMID 11378285]. Lupeol was also reported to be involved in apoptosis [PMID 14719056]. Key Notes on the Enzymes: Lupeol is synthesized by oxidosqualene cyclases from oxidosqualene. These enzymes catalyze the cyclization, rearrangement and deprotonation of oxidosqualene to simultaneously form a variety of triterpene compounds in varying amounts. The first lupeol synthase identified from Arabidopsis thaliana was thus shown to catalyze the formation of -not only- lupeol but lupan-3β,20-diol, β-amyrin, germanicol, taraxasterol and Ψ-taraxasterol [PMID 10930257].

Steps:
1. (3S)-2,3-epoxy-2,3-dihydrosqualene => lupeol (EC 5.4.99.41; RXN-111)
   enzyme: lupeol synthase, encoded by Brara.F01156, Brara.G02103, Brara.G03625

Genes (3): Brara.F01156, Brara.G02103, Brara.G03625
